Organism: Castanea mollissima. Proteins placed by automatic annotation (unreviewed entries).

Sub-pathway: betaine aldehyde from choline (monooxygenase route)
Step 1 of 1: choline monooxygenase (EC 1.14.15.7). Genes: CMV_004015 (A0A8J4RFW5)
  choline + 2 reduced [2Fe-2S]-[ferredoxin] + O2 + 2 H(+) = betaine aldehyde hydrate + 2 oxidized [2Fe-2S]-[ferredoxin] + H2O [RHEA:17769]

Pathway: betaine biosynthesis via choline pathway (amine and polyamine biosynthesis) in Castanea mollissima.
